Pyridoxine 5'-phosphate biosynthesis in Chryseobacterium cheonjiense

Class: Cofactor biosynthesis. Proteins placed by automatic annotation (unreviewed entries).

Sub-pathway: pyridoxine 5'-phosphate from D-erythrose 4-phosphate
Step 3 of 5: phosphoserine transaminase (EC 2.6.1.52). Genes: serC (HHL20_06830, A0A7Y0FI34)
  O-phospho-L-serine + 2-oxoglutarate = 3-phosphooxypyruvate + L-glutamate [RHEA:14329]
  4-(phosphooxy)-L-threonine + 2-oxoglutarate = (R)-3-hydroxy-2-oxo-4-phosphooxybutanoate + L-glutamate [RHEA:16573]
Step 5 of 5: pyridoxine 5'-phosphate synthase (EC 2.6.99.2). Genes: pdxJ (HHL20_02465, A0A7Y0FHB8)
  3-amino-2-oxopropyl phosphate + 1-deoxy-D-xylulose 5-phosphate = pyridoxine 5'-phosphate + phosphate + 2 H2O + H(+) [RHEA:15265]
